Benzoate degradation - Pseudomonas fuscovaginae
KEGG pathway pfuv00362
Organism: Pseudomonas fuscovaginae (Prokaryotes > Bacteria > other Gammaproteobacteria > Pseudomonas)
Projected from a reference pathway through KEGG orthologs, so not all of it need apply to this organism.
Only part of this genome's gene assignments is listed here.
Class: Metabolism > Xenobiotics biodegradation and metabolism

[Catechol ortho-cleavage, catechol => 3-oxoadipate (module M00568, complete in this genome)]
1) Catechol => cis,cis-Muconate. Catechol + Oxygen <=> cis,cis-Muconate (R00817, EC 1.13.11.1). Catalysed by catechol 1,2-dioxygenase: catA (NLK61_01560), catA (NLK61_03280).
2) cis,cis-Muconate <=> (S)-5-Oxo-2,5-dihydrofuran-2-acetate. Reaction R06989.
3) (S)-5-Oxo-2,5-dihydrofuran-2-acetate <=> 2-Oxo-2,3-dihydrofuran-5-acetate (R06990, EC 5.3.3.4). Catalysed by muconolactone D-isomerase: catC (NLK61_01565).
4) 2-Oxo-2,3-dihydrofuran-5-acetate => 3-Oxoadipate. 2-Oxo-2,3-dihydrofuran-5-acetate + H2O <=> 3-Oxoadipate (R02991, EC 3.1.1.24). Catalysed by 3-oxoadipate enol-lactonase: NLK61_21440.

[Further reactions]
* Cyclohexane-1-carboxylate => trans-4-Hydroxycyclohexanecarboxylate. Cyclohexane-1-carboxylate + 2 Reduced ferredoxin + Oxygen + 2 H+ <=> trans-4-Hydroxycyclohexanecarboxylate + 2 Oxidized ferredoxin + H2O (R13327, EC 1.14.15.40). Catalysed by ferredoxin, 2Fe-2S: fdx (NLK61_07915).
* 3-Oxoadipyl-CoA => Succinyl-CoA + Acetyl-CoA. Succinyl-CoA + Acetyl-CoA <=> CoA + 3-Oxoadipyl-CoA (R00829, EC 2.3.1.174). Catalysed by 3-oxoadipyl-CoA thiolase: pcaF (NLK61_06450).
* 3,4-Dihydroxybenzoate => 3-Carboxy-cis,cis-muconate. 3,4-Dihydroxybenzoate + Oxygen <=> 3-Carboxy-cis,cis-muconate (R01631, EC 1.13.11.3). Catalysed by protocatechuate 3,4-dioxygenase, alpha subunit: pcaG (NLK61_09380); protocatechuate 3,4-dioxygenase, beta subunit: pcaH (NLK61_09385).
* 4-Hydroxybenzoate <=> 3,4-Dihydroxybenzoate. 4-Hydroxybenzoate + Oxygen + NADPH + H+ <=> 3,4-Dihydroxybenzoate + NADP+ + H2O (R01298, EC 1.14.13.2). Catalysed by p-hydroxybenzoate 3-monooxygenase: pobA (NLK61_06285).
* 4-Hydroxybenzoyl-CoA => 4-Hydroxybenzoate. 4-Hydroxybenzoyl-CoA + H2O <=> 4-Hydroxybenzoate + CoA (R01301, EC 3.1.2.23). Catalysed by 4-hydroxybenzoyl-CoA thioesterase: ybgC (NLK61_20980).
* 3-Hydroxypimeloyl-CoA => 3-Oxopimeloyl-CoA. 3-Hydroxypimeloyl-CoA + NAD+ <=> 3-Oxopimeloyl-CoA + NADH + H+ (R05305, EC 1.1.1.35). Catalysed by 3-hydroxyacyl-CoA dehydrogenase / enoyl-CoA hydratase / 3-hydroxybutyryl-CoA epimerase / enoyl-CoA isomerase: fadB (NLK61_22840).
* Crotonoyl-CoA => (S)-3-Hydroxybutanoyl-CoA. (S)-3-Hydroxybutanoyl-CoA <=> Crotonoyl-CoA + H2O (R03026, EC 4.2.1.17). Catalysed by 3-hydroxyacyl-CoA dehydrogenase / enoyl-CoA hydratase / 3-hydroxybutyryl-CoA epimerase / enoyl-CoA isomerase: fadB.
* Acetoacetyl-CoA => Acetyl-CoA. 2 Acetyl-CoA <=> CoA + Acetoacetyl-CoA (R00238, EC 2.3.1.9). Catalysed by acetyl-CoA C-acetyltransferase: NLK61_28050.

[Modules complete in this genome]
* Catechol ortho-cleavage, catechol => 3-oxoadipate (M00568)
